Short-chain specific acyl-CoA dehydrogenase, mitochondrial (Acads, UniProt P15651)

Organism: Rattus norvegicus
EC: 1.3.8.1
Copies in the complex: 4

Reactions catalysed
Hexanoyl-CoA + electron-transfer flavoprotein => (2E)-Hexenoyl-CoA + Reduced electron-transfer flavoprotein
Butyryl-CoA + electron-transfer flavoprotein <=> Crotonoyl-CoA + Reduced electron-transfer flavoprotein
Isobutyryl-CoA + electron-transfer flavoprotein => Methacrylyl-CoA + Reduced electron-transfer flavoprotein
2-Methylbutyryl-CoA + electron-transfer flavoprotein => Tiglyl-CoA + Reduced electron-transfer flavoprotein

Function
Introduces a double bond at position 2 in saturated acyl-CoAs of short chain length, i.e. less than 6 carbon atoms.